# Alanine, aspartate and glutamate metabolism - Exiguobacterium sp. U13-1
KEGG pathway exu00250
Organism: Exiguobacterium sp. U13-1 (Prokaryotes > Bacteria > Bacilli > Exiguobacterium)
Projected from a reference pathway through KEGG orthologs, so not all of it need apply to this organism.
Class: Metabolism > Amino acid metabolism

## Reactions
  Succinate semialdehyde => Succinate. Succinate semialdehyde + NAD+ + H2O <=> Succinate + NADH + H+ (R00713, EC 1.2.1.16). Catalysed by succinate-semialdehyde dehydrogenase / glutarate-semialdehyde dehydrogenase: gabD (ESP131_03790), gabD (ESP131_11430).
  Succinate semialdehyde => Succinate. Succinate semialdehyde + NADP+ + H2O <=> Succinate + NADPH + H+ (R00714, EC 1.2.1.16, 1.2.1.79). Catalysed by succinate-semialdehyde dehydrogenase / glutarate-semialdehyde dehydrogenase: gabD.
  L-Glutamate <=> Ammonia + 2-Oxoglutarate. L-Glutamate + NAD+ + H2O <=> 2-Oxoglutarate + Ammonia + NADH + H+ (R00243, EC 1.4.1.2). Catalysed by glutamate dehydrogenase: ESP131_12385.
  L-Glutamate <=> Ammonia + 2-Oxoglutarate. L-Glutamate + NADP+ + H2O <=> 2-Oxoglutarate + Ammonia + NADPH + H+ (R00248, EC 1.4.1.13). Catalysed by glutamate synthase (NADPH) large chain: ESP131_11915; glutamate synthase (NADPH) small chain: ESP131_11910.
  L-Glutamine + 2-Oxoglutarate => L-Glutamate. 2 L-Glutamate + NADP+ <=> L-Glutamine + 2-Oxoglutarate + NADPH + H+ (R00114, EC 1.4.1.13). Catalysed by glutamate synthase (NADPH) large chain: ESP131_11915; glutamate synthase (NADPH) small chain: ESP131_11910.
  L-Glutamate => L-Glutamine. ATP + L-Glutamate + Ammonia <=> ADP + Orthophosphate + L-Glutamine (R00253, EC 6.3.1.2). Catalysed by glutamine synthetase: ESP131_08030.
  L-Glutamine => Ammonia + L-Glutamate. L-Glutamine + H2O <=> L-Glutamate + Ammonia (R00256, EC 3.5.1.2, 6.3.5.5). Catalysed by glutaminase: ESP131_04930; carbamoyl-phosphate synthase large subunit: ESP131_13045, ESP131_05435, ESP131_16195; carbamoyl-phosphate synthase small subunit: ESP131_13050, ESP131_05430; phosphoribosylformylglycinamidine synthase subunit PurQ / glutaminase: ESP131_04825.
  L-Glutamine => Carbamoyl phosphate. 2 ATP + L-Glutamine + HCO3- + H2O <=> 2 ADP + Orthophosphate + L-Glutamate + Carbamoyl phosphate (R00575, EC 6.3.5.5). Catalysed by carbamoyl-phosphate synthase large subunit: ESP131_13045, ESP131_05435, ESP131_16195; carbamoyl-phosphate synthase small subunit: ESP131_13050, ESP131_05430.
  L-Glutamine => D-Glucosamine 6-phosphate. L-Glutamine + D-Fructose 6-phosphate <=> L-Glutamate + D-Glucosamine 6-phosphate (R00768, EC 2.6.1.16). Catalysed by glutamine---fructose-6-phosphate transaminase (isomerizing): ESP131_03155.
  L-Glutamine => 5-Phosphoribosylamine. 5-Phosphoribosylamine + Diphosphate + L-Glutamate <=> L-Glutamine + 5-Phospho-alpha-D-ribose 1-diphosphate + H2O (R01072, EC 2.4.2.14). Catalysed by amidophosphoribosyltransferase: ESP131_04835.
  (S)-1-Pyrroline-5-carboxylate <=> L-Glutamate. (S)-1-Pyrroline-5-carboxylate + NAD+ + 2 H2O <=> L-Glutamate + NADH + H+ (R00707, EC 1.2.1.88). Catalysed by 1-pyrroline-5-carboxylate dehydrogenase: ESP131_15875.
  (S)-1-Pyrroline-5-carboxylate <=> L-Glutamate. (S)-1-Pyrroline-5-carboxylate + NADP+ + 2 H2O <=> L-Glutamate + NADPH + H+ (R00708, EC 1.2.1.88). Catalysed by 1-pyrroline-5-carboxylate dehydrogenase: ESP131_15875.
  Pyruvate => L-Alanine. L-Alanine + NAD+ + H2O <=> Pyruvate + Ammonia + NADH + H+ (R00396, EC 1.4.1.1). Catalysed by alanine dehydrogenase: ESP131_01305.
  L-Aspartate <=> Oxaloacetate. L-Aspartate + 2-Oxoglutarate <=> Oxaloacetate + L-Glutamate (R00355, EC 2.6.1.1). Catalysed by aspartate aminotransferase: ESP131_12200.
  L-Aspartate => Oxaloacetate. L-Aspartate + H2O + Oxygen <=> Oxaloacetate + Ammonia + Hydrogen peroxide (R00357, EC 1.4.3.16). Catalysed by L-aspartate oxidase: ESP131_13825.
  L-Aspartate => L-Asparagine. ATP + L-Aspartate + Ammonia <=> AMP + Diphosphate + L-Asparagine (R00483, EC 6.3.1.1). Catalysed by aspartate--ammonia ligase: ESP131_05485.
  L-Asparagine => L-Aspartate. L-Asparagine + H2O <=> L-Aspartate + Ammonia (R00485, EC 3.5.1.1). Catalysed by L-asparaginase: ESP131_12375.
  L-Aspartate => N6-(1,2-Dicarboxyethyl)-AMP. GTP + IMP + L-Aspartate <=> GDP + Orthophosphate + N6-(1,2-Dicarboxyethyl)-AMP (R01135, EC 6.3.4.4). Catalysed by adenylosuccinate synthase: ESP131_02100.
  N6-(1,2-Dicarboxyethyl)-AMP => Fumarate. N6-(1,2-Dicarboxyethyl)-AMP <=> Fumarate + AMP (R01083, EC 4.3.2.2). Catalysed by adenylosuccinate lyase: ESP131_04810.
  L-Aspartate => N-Carbamoyl-L-aspartate. Carbamoyl phosphate + L-Aspartate <=> Orthophosphate + N-Carbamoyl-L-aspartate (R01397, EC 2.1.3.2). Catalysed by aspartate carbamoyltransferase catalytic subunit: ESP131_13060.
  L-Aspartate => N-(L-Arginino)succinate. ATP + L-Citrulline + L-Aspartate <=> AMP + Diphosphate + N-(L-Arginino)succinate (R01954, EC 6.3.4.5). Catalysed by argininosuccinate synthase: ESP131_04980.
  N-(L-Arginino)succinate => Fumarate. N-(L-Arginino)succinate <=> Fumarate + L-Arginine (R01086, EC 4.3.2.1). Catalysed by argininosuccinate lyase: ESP131_04985.

## Compounds on the reference map, across all species
Ammonia; Pyruvate; L-Glutamate; 2-Oxoglutarate; Oxaloacetate; L-Alanine; Succinate; L-Aspartate; L-Glutamine; Fumarate; L-Asparagine; Citrate; Carbamoyl phosphate; Succinate semialdehyde; 4-Aminobutanoate; D-Glucosamine 6-phosphate; D-Aspartate; N-Carbamoyl-L-aspartate; 2-Oxoglutaramate; N-Acetyl-L-aspartate; 2-Oxosuccinamate; 5-Phosphoribosylamine; N-(L-Arginino)succinate; N6-(1,2-Dicarboxyethyl)-AMP; (S)-1-Pyrroline-5-carboxylate; N-Acetylaspartylglutamate; beta-Citryl-L-glutamate; N-Acetylaspartylglutamylglutamate

## Related pathways
  Glycolysis / Gluconeogenesis; Citrate cycle (TCA cycle); Arginine biosynthesis; Purine metabolism; Pyrimidine metabolism; Glycine, serine and threonine metabolism; Monobactam biosynthesis; Lysine biosynthesis; Arginine and proline metabolism; Histidine metabolism; beta-Alanine metabolism; Cyanoamino acid metabolism; D-Amino acid metabolism; Glutathione metabolism; Amino sugar and nucleotide sugar metabolism; Pyruvate metabolism; Glyoxylate and dicarboxylate metabolism; Butanoate metabolism; C5-Branched dibasic acid metabolism; Nicotinate and nicotinamide metabolism; Pantothenate and CoA biosynthesis; Porphyrin metabolism; Nitrogen metabolism
